Carbapenem biosynthesis - Pseudomonas stagnisoli
KEGG pathway pstp00332
Organism: Pseudomonas stagnisoli (Prokaryotes > Bacteria > other Gammaproteobacteria > Pseudomonas)
The steps and any description are KEGG's general ones. This genome's genes are matched to them by orthology.
Only part of this genome's gene assignments is listed here.
Class: Metabolism > Biosynthesis of other secondary metabolites

Reactions
L-Glutamate => L-Glutamyl 5-phosphate. ATP + L-Glutamate <=> ADP + L-Glutamyl 5-phosphate (R00239, EC 2.7.2.11). Catalysed by glutamate 5-kinase: proB (ACOAPY_04275).
